Transport, Outer Membrane Porin in Streptococcus entericus DSM 14446
Subsystem of EMBL GEMs Streptococcus entericus DSM 14446, a genome-scale metabolic model of Streptococcus entericus DSM 14446. It holds 27 reactions and 1 gene.
The model file names no subsystems; reactions are grouped by the subsystem or pathway that their identifiers have in BiGG, VMH, KEGG or MetaCyc, so a group may be only a fragment of its pathway.

1. 23cAMP transport via diffusion (extracellular to periplasm)
   2',3'-Cyclic AMP [extracellular space] ⇌ 2',3'-Cyclic AMP [periplasm]

2. 23cCMP transport via diffusion (extracellular to periplasm)
   2',3'-Cyclic CMP [extracellular space] ⇌ 2',3'-Cyclic CMP [periplasm]

3. 23cGMP transport via diffusion (extracellular to periplasm)
   2',3'-Cyclic GMP [extracellular space] ⇌ 2',3'-Cyclic GMP [periplasm]

4. 23cUMP transport via diffusion (extracellular to periplasm)
   2',3'-Cyclic UMP [extracellular space] ⇌ 2',3'-Cyclic UMP [periplasm]

5. LalaDgluMdapDala (pentapeptide) transport via diffusion (extracellular to periplasm)
   L-alanine-D-glutamate-meso-2,6-diaminoheptanedioate-D-alanine [extracellular space] ⇌ L-alanine-D-glutamate-meso-2,6-diaminoheptanedioate-D-alanine [periplasm]

6. Adenine transport via diffusion (extracellular to periplasm)
   Adenine [extracellular space] ⇌ Adenine [periplasm]

7. GlcNAc-anhMurNAc transport via diffusion (extracellular to periplasm)
   N-Acetyl-D-glucosamine(anhydrous)N-Acetylmuramic acid [extracellular space] ⇌ N-Acetyl-D-glucosamine(anhydrous)N-Acetylmuramic acid [periplasm]

8. Choline transport via diffusion (extracellular to periplasm)
   Choline [extracellular space] ⇌ Choline [periplasm]

9. Cobalt (Co+2) transport via diffusion (extracellular to periplasm)
   Co2+ [extracellular space] ⇌ Co2+ [periplasm]

10. Copper (Cu+2) transport via diffusion (extracellular to periplasm)
   Cu2+ [extracellular space] ⇌ Cu2+ [periplasm]

11. D-Alanine transport via diffusion (extracellular to periplasm)
   D-Alanine [extracellular space] ⇌ D-Alanine [periplasm]

12. D-arabinose transport via diffusion (extracellular to periplasm)
   D Arabinose [extracellular space] ⇌ D Arabinose [periplasm]
   Genes: WP_018367454.1

13. Formaldehyde transport via diffusion (extracellular to periplasm)
   Formaldehyde [extracellular space] ⇌ Formaldehyde [periplasm]

14. Glycerophoglycerol transport via diffusion (extracellular to periplasm)
   Glycerophosphoglycerol [extracellular space] ⇌ Glycerophosphoglycerol [periplasm]

15. Beta D-galactose transport via diffusion (extracellular to periplasm)
   Beta D-Galactose [extracellular space] ⇌ Beta D-Galactose [periplasm]

16. Guanosine transport via diffusion (extracellular to periplasm)
   Guanosine [extracellular space] ⇌ Guanosine [periplasm]

17. H2O transport via diffusion (extracellular to periplasm)
   H2O [extracellular space] ⇌ H2O [periplasm]
   Genes: none (spontaneous)

18. L-histidine transport via diffusion (extracellular to periplasm)
   L-Histidine [extracellular space] ⇌ L-Histidine [periplasm]

19. Hexanoate transport via diffusion (extracellular to periplasm)
   Hexanoate (n-C6:0) [extracellular space] ⇌ Hexanoate (n-C6:0) [periplasm]

20. Ammonia transport via diffusion (extracellular to periplasm)
   Ammonium [extracellular space] ⇌ Ammonium [periplasm]
   Genes: none (spontaneous)

21. L-proline transport via diffusion (extracellular to periplasm)
   L-Proline [extracellular space] ⇌ L-Proline [periplasm]

22. Putrescine transport via diffusion (extracellular to periplasm)
   Putrescine [extracellular space] ⇌ Putrescine [periplasm]

23. Ribose transport via diffusion (extracellular to periplasm)
   D-Ribose [extracellular space] ⇌ D-Ribose [periplasm]

24. Salmochelin SX via diffusion extracellular to periplasm
   Salmochelin-SX [extracellular space] ⇌ Salmochelin-SX [periplasm]

25. Sucrose transport transport via diffusion (extracellular to periplasm)
   Sucrose [extracellular space] ⇌ Sucrose [periplasm]

26. Sucrose transport via permease
   Sucrose [periplasm] → Sucrose [cytosol]

27. Trehalose transport via diffusion (extracellular to periplasm)
   Trehalose [extracellular space] ⇌ Trehalose [periplasm]